# Sulfoquinovose metabolism - Actinoplanes missouriensis
KEGG pathway ams00566
Organism: Actinoplanes missouriensis (Prokaryotes > Bacteria > Actinomycetota > Actinoplanes)
Genes are placed on KEGG's reference pathway by orthology. The organism may not use every step.

Reactions
* 6-Deoxy-6-sulfo-D-fructose => 6-Deoxy-6-sulfo-D-fructose 1-phosphate. ATP + 6-Deoxy-6-sulfo-D-fructose <=> ADP + 6-Deoxy-6-sulfo-D-fructose 1-phosphate (R10970, EC 2.7.1.184). Catalysed by sulfofructose kinase: AMIS_50780.
* Links (2S)-2,3-Dihydroxypropane-1-sulfonate and 2-Oxo-3-hydroxypropane-1-sulfonate. (2S)-2,3-Dihydroxypropane-1-sulfonate + NADP+ <=> 2-Oxo-3-hydroxypropane-1-sulfonate + NADPH + H+ (R13574, EC 1.1.1.-). Catalysed by (S)-2,3-Dihydroxypropane-1-sulfonate 2-dehydrogenase: AMIS_5220.
* (2R)-3-Sulfolactate <=> 3-Sulfopyruvate. (2R)-3-Sulfolactate + NAD+ <=> 3-Sulfopyruvate + NADH + H+ (R07136, EC 1.1.1.37). Catalysed by malate dehydrogenase: AMIS_33680.
